Tetrahydrofolate biosynthesis in Natronorubrum bangense JCM 10635

Class: Cofactor biosynthesis. Proteins placed by automatic annotation (unreviewed entries).

Sub-pathway: 2-amino-4-hydroxy-6-hydroxymethyl-7,8-dihydropteridine diphosphate from 7,8-dihydroneopterin triphosphate
Step 3 of 4: dihydroneopterin aldolase (EC 4.1.2.25). Genes: mptD (C494_04426, L9WNM9)
  7,8-dihydroneopterin = 6-hydroxymethyl-7,8-dihydropterin + glycolaldehyde [RHEA:10540]
Step 4 of 4: 2-amino-4-hydroxy-6-hydroxymethyldihydropteridine diphosphokinase (EC 2.7.6.3). Genes: mptE (C494_16978, L9W701)
  6-hydroxymethyl-7,8-dihydropterin + ATP = (7,8-dihydropterin-6-yl)methyl diphosphate + AMP + H(+) [RHEA:11412]
